Organism: Kitasatospora cineracea. Proteins placed by automatic annotation (unreviewed entries).

Member: UDP-glucose--hexose-1-phosphate uridylyltransferase (EC 2.7.7.12). Genes: EDD38_5846 (A0A3N4R7R6)
  alpha-D-galactose 1-phosphate + UDP-alpha-D-glucose = alpha-D-glucose 1-phosphate + UDP-alpha-D-galactose [RHEA:13989]
Member: UDP-glucose 4-epimerase (EC 5.1.3.2). Genes: EDD38_1236 (A0A3N4RHZ6), EDD38_5086 (A0A3N4S0H7), EDD38_2481 (A0A3N4S5Y4)
  UDP-alpha-D-glucose = UDP-alpha-D-galactose [RHEA:22168]

Pathway: galactose metabolism (carbohydrate metabolism) in Kitasatospora cineracea.
